# Glycerolipid metabolism - Fusobacterium pseudoperiodonticum
KEGG pathway fpd00561
Organism: Fusobacterium pseudoperiodonticum (Prokaryotes > Bacteria > Fusobacteriota > Fusobacterium)
Derived from the reference map by orthology, which does not show that the pathway is active here.
Class: Metabolism > Lipid metabolism

Reactions
- Glycerol => sn-Glycerol 3-phosphate. ATP + Glycerol <=> ADP + sn-Glycerol 3-phosphate (R00847, EC 2.7.1.30). Catalysed by glycerol kinase: glpK (CTM68_03185).
- Acyl phosphate + sn-Glycerol 3-phosphate => 1-Acyl-sn-glycerol 3-phosphate. Acyl phosphate + sn-Glycerol 3-phosphate <=> 1-Acyl-sn-glycerol 3-phosphate + Orthophosphate (R12241, EC 2.3.1.275). Catalysed by acyl phosphate:glycerol-3-phosphate acyltransferase: plsY (CTM68_09010).
- D-Glyceraldehyde <=> D-Glycerate. D-Glyceraldehyde + NAD+ + H2O <=> D-Glycerate + NADH + H+ (R01752, EC 1.2.1.3). Catalysed by aldehyde dehydrogenase (NAD+): CTM68_06535.
- Acyl-[acyl-carrier protein] => Acyl phosphate. Acyl-[acyl-carrier protein] + Orthophosphate <=> Acyl phosphate + Acyl-carrier protein (R12240, EC 2.3.1.274). Catalysed by phosphate acyltransferase: CTM68_09270.
